# Monobactam biosynthesis - Nitratireductor thuwali
KEGG pathway ntu00261
Organism: Nitratireductor thuwali (Prokaryotes > Bacteria > Alphaproteobacteria > Nitratireductor)
The steps and any description are KEGG's general ones. This genome's genes are matched to them by orthology.
Class: Metabolism > Biosynthesis of other secondary metabolites

Monobactams are beta-lactam antibiotics containing a monocyclic beta-lactam nucleus, which is structurally different from penicillin and cephalosporin core structures with another fused ring. This diagram shows biosynthesis of nocardicin A, a naturally occurring monobactam, via the pentapeptide formed by condensation of L-4-hydroxyphenylglycine (L-pHPG), L-arginine and L-serine. Other naturally occurring monobactams are also shown but the biosynthetic pathway is not yet fully characterized. Sulfazecin and other 3-aminomonobactamic acid derivatives are derived from serine or threonine, and tabtoxinine-beta-lactam is a phytotoxin. Aztreonam, a synthetic monobactam originally isolated as SQ 26,180 from Chromobacterium violaceum, is the first clinically used monobactam.

Reactions
- L-Aspartate => 4-Phospho-L-aspartate. ATP + L-Aspartate <=> ADP + 4-Phospho-L-aspartate (R00480, EC 2.7.2.4). Catalysed by aspartate kinase: NTH_01565, ask (NTH_01663).
- Sulfate => Adenylyl sulfate. ATP + Sulfate <=> Diphosphate + Adenylyl sulfate (R00529, EC 2.7.7.4). Catalysed by bifunctional enzyme CysN/CysC: cysNC (NTH_03320); sulfate adenylyltransferase subunit 2: cysD (NTH_03319).
- Pyruvate + L-Aspartate 4-semialdehyde => (2S,4S)-4-Hydroxy-2,3,4,5-tetrahydrodipicolinate. L-Aspartate 4-semialdehyde + Pyruvate <=> (2S,4S)-4-Hydroxy-2,3,4,5-tetrahydrodipicolinate + H2O (R10147, EC 4.3.3.7). Catalysed by 4-hydroxy-tetrahydrodipicolinate synthase: dapA_1 (NTH_00083), dapA_2 (NTH_03473), dapA_3 (NTH_04355).
- (2S,4S)-4-Hydroxy-2,3,4,5-tetrahydrodipicolinate => 2,3,4,5-Tetrahydrodipicolinate. 2,3,4,5-Tetrahydrodipicolinate + NAD+ + H2O <=> (2S,4S)-4-Hydroxy-2,3,4,5-tetrahydrodipicolinate + NADH + H+ (R04198, EC 1.17.1.8). Catalysed by 4-hydroxy-tetrahydrodipicolinate reductase: dapB (NTH_02239).
- (2S,4S)-4-Hydroxy-2,3,4,5-tetrahydrodipicolinate => 2,3,4,5-Tetrahydrodipicolinate. 2,3,4,5-Tetrahydrodipicolinate + NADP+ + H2O <=> (2S,4S)-4-Hydroxy-2,3,4,5-tetrahydrodipicolinate + NADPH + H+ (R04199, EC 1.17.1.8). Catalysed by 4-hydroxy-tetrahydrodipicolinate reductase: dapB.

Other genes on the map
- asd2 (NTH_02022): aspartate-semialdehyde dehydrogenase [K00133; EC 1.2.1.11]
